Heparan sulfate degradation in Bacteroides ovatus ERR1204053
Subsystem of AGORA2 Bacteroides ovatus ERR1204053, a genome-scale metabolic model of Bacteroides ovatus ERR1204053, version 2.01. It holds 16 reactions.

- Glucosamine 2,6-sulfate + 2 H2O → D-Glucosamine + H+ + 2 sulfate in the periplasm. N-sulfoglucosamine sulfohydrolase, heparin degradation, periplasmatic, no gene assigned.
- H2O + Heparan sulfate degradation product 1 → Heparan sulfate degradation product 3 + L-iduronate in the periplasm. Iduronidase, heparin degradation, periplasmatic, no gene assigned.
- 2 H2O + Heparan sulfate degradation product 3 → 2 H+ + Heparan sulfate degradation product 4 + 2 sulfate in the periplasm. N-acetylglucosamine-6-sulfatase, heparin degradation, periplasmatic, no gene assigned.
- H2O + Heparan sulfate degradation product 4 → H+ + Heparan sulfate degradation product 5 + sulfate in the periplasm. N-acetylglucosamine-3-sulfatase, heparin degradation, periplasmatic, no gene assigned.
- 2 H2O + Heparan sulfate degradation product 5 → 2 H+ + Heparan sulfate degradation product 6 + 2 sulfate in the periplasm. N-sulfoglucosamine sulfohydrolase, heparin degradation, periplasmatic, no gene assigned.
- 2 H2O + 2 H+ + Heparan sulfate degradation product 6 → 2 D-Glucosamine + D-glucuronate in the periplasm. Alpha-N-acetylglucosaminidase, heparin degradation, periplasmatic, no gene assigned.
- H2O + Heparan sulfate degradation product 14 → Heparan sulfate degradation product 15 + L-iduronate in the periplasm. Iduronidase, heparin degradation, periplasmatic, no gene assigned.
- 2 H2O + Heparan sulfate degradation product 15 → 2 D-Galactose + Undegradable product Heparan sulfate in the periplasm. Extracellular beta-galactosidase, heparin degradation, periplasmatic, no gene assigned.
- 2 H2O + Heparan sulfate degradation product 2 → 4 H+ + Heparan sulfate degradation product 7 + 2 sulfate in the periplasm. Iduronate 2-sulfatase, heparin degradation, periplasmatic, no gene assigned.
- H2O + Heparan sulfate degradation product 7 → Heparan sulfate degradation product 8 + L-iduronate in the periplasm. Iduronidase, heparin degradation, periplasmatic, no gene assigned.
- H2O + Heparan sulfate degradation product 8 → H+ + Heparan sulfate degradation product 9 + sulfate in the periplasm. N-acetylglucosamine-6-sulfatase, heparin degradation, periplasmatic, no gene assigned.
- H2O + Heparan sulfate degradation product 9 → H+ + Heparan sulfate degradation product 10 + sulfate in the periplasm. N-acetylglucosamine-3-sulfatase, heparin degradation, periplasmatic, no gene assigned.
- H2O + Heparan sulfate degradation product 10 → H+ + Heparan sulfate degradation product 11 + sulfate in the periplasm. N-sulfoglucosamine sulfohydrolase, heparin degradation, periplasmatic, no gene assigned.
- H2O + H+ + Heparan sulfate degradation product 11 → D-Glucosamine + Heparan sulfate degradation product 12 in the periplasm. Alpha-N-acetylglucosaminidase, heparin degradation, periplasmatic, no gene assigned.
- Dimer GalNAc-IdoA2S + H2O → Dimer GalNAc-IdoA + H+ + sulfate in the periplasm. Iduronate 2-sulfatase, periplasmatic, no gene assigned.
- Dimer GalNAc-IdoA + H2O → N-acetyl-D-galactosamine + L-iduronate in the periplasm. L-iduronidase, periplasmatic, no gene assigned.